Clusters of the STRING functional association network
Organism: Oryzias latipes

Chemokine-mediated signaling pathway: cxcl14, cxcr5, Ccr7, LOC101162901, LOC101163845, H2LKL8_ORYLA, LOC101170744, H2LXQ7_ORYLA, ackr4, LOC101160103, LOC101165428, cxcl12, H2MKE8_ORYLA, H2MKE9_ORYLA, ackr3, LOC101164508, LOC101163862, ENSORLP00000026221, ENSORLP00000026283, LOC105356475, LOC111949233, LOC101160820, LOC111946265, ENSORLP00000032081, Cxcl13, LOC100049444, LOC101156279, LOC101155802, LOC101163603, LOC101170161, ENSORLP00000036734, LOC101157730, LOC101166911, LOC101170597, a-sdf1a, LOC101162278, LOC101163143
Chemokine-mediated signaling pathway: cxcl14, cxcr5, LOC101162901, LOC101163845, H2LKL8_ORYLA, LOC101170744, H2LXQ7_ORYLA, LOC101160103, LOC101165428, cxcl12, H2MKE8_ORYLA, H2MKE9_ORYLA, ackr3, LOC101163862, ENSORLP00000026221, ENSORLP00000026283, LOC105356475, LOC111949233, LOC101160820, LOC111946265, ENSORLP00000032081, Cxcl13, LOC100049444, LOC101156279, LOC101155802, LOC101163603, ENSORLP00000036734, LOC101157730, LOC101166911, a-sdf1a, LOC101163143
Chemokine-mediated signaling pathway: cxcl14, cxcr5, LOC101162901, LOC101163845, H2LKL8_ORYLA, LOC101170744, H2LXQ7_ORYLA, LOC101160103, LOC101165428, cxcl12, ackr3, LOC101163862, ENSORLP00000026283, LOC105356475, LOC101160820, LOC111946265, ENSORLP00000032081, Cxcl13, LOC100049444, LOC101155802, LOC101163603, ENSORLP00000036734, LOC101157730, LOC101166911, a-sdf1a, LOC101163143
CXC Chemokine domain, and C-C chemokine binding: cxcl14, cxcr5, LOC101162901, H2LKL8_ORYLA, LOC101170744, LOC101160103, cxcl12, ackr3, LOC101163862, ENSORLP00000026283, LOC105356475, LOC101160820, ENSORLP00000032081, Cxcl13, LOC100049444, LOC101155802, ENSORLP00000036734, a-sdf1a
Chemokine activity, and C-C chemokine binding: cxcr5, H2LKL8_ORYLA, LOC101160103, cxcl12, ackr3, LOC105356475, LOC101160820, Cxcl13, LOC100049444, ENSORLP00000036734, a-sdf1a
Stromal cell-derived factor 1, and CXC chemokine receptor 4/atypical chemokine receptor 2: LOC101160103, cxcl12, ackr3, LOC100049444, a-sdf1a
CXC Chemokine domain, and CXC chemokine receptor 1/2: cxcl14, LOC101162901, LOC101170744, LOC101163862, ENSORLP00000032081, LOC101155802
Atypical chemokine receptor 4, and Chemokine activity: Ccr7, ackr4, LOC101164508, LOC101170161, LOC101170597, LOC101162278
Mixed, incl. Regulation of regulatory T cell differentiation, and Virus receptor activity: LOC101168710, ENSORLP00000034319, lag3, cd276, KIRREL3
Mixed, incl. Hormone ligand-binding receptors, and Prolactin receptor signaling: LOC101171416, LOC101160793, LOC101168730, spry4, LOC101172085, lhb, ghr, spock1, gpha2, gnrh3, LOC101170153, LOC101155377, sema7a, gnrh2, pcsk1, spock2, nsmf, tshr, lhcgr, prl, GNRHR, LOC100049402, chd7, gnrh1, ghr-2, LOC101172582, gphb5, gnrh-r1, LOC101171460, dusp6, LOC101169677, LOC101169513, fshb, kiss-2, LOC101171658, LOC101171780, spock3, prlr, cga, anos1, prok2, LOC101170361, gnrh-r2, fshr, LOC101164128, LOC101162001, pou1f1, ppp1r37, ENSORLP00000044512
Hormone ligand-binding receptors, and Prolactin receptor signaling: LOC101171416, LOC101160793, LOC101168730, LOC101172085, lhb, ghr, spock1, gpha2, gnrh3, LOC101155377, gnrh2, spock2, tshr, lhcgr, prl, GNRHR, LOC100049402, gnrh1, ghr-2, LOC101172582, gphb5, gnrh-r1, LOC101171460, fshb, kiss-2, LOC101171658, LOC101171780, spock3, prlr, cga, LOC101170361, gnrh-r2, fshr, LOC101164128, LOC101162001, pou1f1, ENSORLP00000044512
Hormone ligand-binding receptors, and Gonadoliberin: LOC101160793, LOC101172085, lhb, gpha2, gnrh3, gnrh2, tshr, lhcgr, GNRHR, gnrh1, gphb5, gnrh-r1, fshb, kiss-2, LOC101171658, LOC101171780, cga, LOC101170361, gnrh-r2, fshr, LOC101162001, ENSORLP00000044512
Hormone ligand-binding receptors: lhb, gpha2, tshr, lhcgr, gphb5, fshb, LOC101171658, LOC101171780, cga, LOC101170361, fshr, ENSORLP00000044512
Gonadotropin, beta subunit, conserved site, and Cellular response to glycoprotein: lhb, tshr, lhcgr, fshb, LOC101171658, cga, LOC101170361
Gonadotropin, beta subunit, and Glycoprotein hormone alpha chain: gpha2, gphb5, LOC101171780, fshr, ENSORLP00000044512
Smc5-Smc6 complex, and Transcriptional Regulation by NPAS4: smc5, LOC101163867, LOC111946820, nsmce4a, nsmce2, LOC101155740, LOC101154928, ENSORLP00000038133, ENSORLP00000041682, nsmce1
Amidation, and Gonadotrophin-releasing hormone receptor family: gnrh3, gnrh2, gnrh1, gnrh-r1, kiss-2, gnrh-r2
Prolactin receptor signaling, and SPARC/Testican, calcium-binding domain: LOC101171416, LOC101168730, ghr, spock1, LOC101155377, spock2, prl, LOC100049402, ghr-2, LOC101172582, LOC101171460, spock3, prlr, LOC101164128, pou1f1
Prolactin receptor signaling, and Growth hormone/erythropoietin receptor, ligand binding: LOC101171416, ghr, spock1, prl, LOC100049402, ghr-2, LOC101172582, LOC101171460, prlr, LOC101164128
Erythropoietin receptor, ligand binding, and Growth hormone activity: ghr, LOC100049402, ghr-2, LOC101171460, LOC101164128
Smc5-Smc6 complex: smc5, nsmce4a, nsmce2, LOC101154928, nsmce1
Mostly uncharacterized, incl. Anosmin-1, and Prokineticin: spry4, LOC101170153, sema7a, pcsk1, nsmf, chd7, dusp6, LOC101169677, LOC101169513, anos1, prok2
Mixed, incl. Anosmin-1, and Prokineticin: LOC101170153, chd7, LOC101169677, anos1, prok2
Neuropeptide S receptor, and Peropsin: LOC105355679, H2MNX5_ORYLA, ENSORLP00000028903, ENSORLP00000030209, LOC101173908, ENSORLP00000033850, ENSORLP00000035473, ENSORLP00000038002, LOC101163490, LOC101173391, LOC101174635
Neuropeptide S receptor, and Peropsin: H2MNX5_ORYLA, ENSORLP00000030209, LOC101173908, LOC101163490, LOC101173391, LOC101174635
Mostly uncharacterized, incl. Pentapeptide repeat, and L6 membrane: LOC101154882, gpr171, kcna4, LOC101163807, rnf24, tm4sf5, CLRN3, GPR21, LOC101158346, GPR173, kctd9, LOC101167799, H2MIU1_ORYLA, golga1, gpr173, gpr19, LOC101157772, ENSORLP00000028849, galnt9, smim20, ankrd9, tmem159, kcnh6, LOC101163524, LOC101175044, GPR83, c14h11orf54, LOC101160130, ENSORLP00000044153, vstm5, SMCO4, gpr176, GPR45
Mostly uncharacterized, incl. Clarin, and KHA domain: kcna4, rnf24, CLRN3, LOC101158346, GPR173, kctd9, LOC101167799, gpr173, gpr19, galnt9, smim20, ankrd9, kcnh6, LOC101160130
Mixed, incl. Cul5-RING ubiquitin ligase complex, and Neuropeptide Y receptor family: GPR173, LOC101167799, gpr173, smim20, ankrd9
Mixed, incl. Ferlin C-terminus, and Potassium channel, voltage-dependent, ERG: kcna4, LOC101158346, gpr19, kcnh6, LOC101160130
Mixed, incl. L6 membrane, and golgin-97, RanBP2alpha,Imh1p and p230/golgin-245: gpr171, LOC101163807, tm4sf5, GPR21, H2MIU1_ORYLA, golga1, LOC101157772, LOC101175044, GPR83, c14h11orf54, vstm5, SMCO4, gpr176, GPR45
Mixed, incl. Angiotensin II receptor family, and Neuropeptide Y receptor family: gpr171, H2MIU1_ORYLA, GPR83, vstm5, gpr176, GPR45
L6 membrane, and mRNA methylation: tm4sf5, LOC101157772, LOC101175044, c14h11orf54, SMCO4
Mixed, incl. Urotensin II receptor, and Urotensin II: H2L8H4_ORYLA, LOC101159530, LOC101165144, scpep1, LOC101155401, LOC101157611, LOC100873162, LOC101171955, tmem240, rasl10a, snx24, UTS2R, uts2r
Mixed, incl. Eukaryotic cytochrome b561, and Serine carboxypeptidase, serine active site: H2L8H4_ORYLA, LOC101159530, scpep1, LOC101157611, LOC101171955, rasl10a, snx24
Urotensin II receptor, and Urotensin II: LOC101165144, LOC101155401, LOC100873162, UTS2R, uts2r
Mixed, incl. G protein-coupled glutamate receptor signaling pathway, and Lateral cell cortex: JMJD8, HOMER1, LOC101173805, slitrk5, LOC101171092, LOC101161005, LOC111948491, gpsm1, LOC101157686, LOC101163175, LOC101174204, LOC101165481, LOC101156116, gabbr1, LOC101164051, numa1, thra, LOC101164479, grm1, anks1b, LOC101166419, H2MMW3_ORYLA, H2MS96_ORYLA, LOC101169248, LOC101165214, gpr156, gpsm2, LOC101167294, ENSORLP00000029853, LOC110014533, ccdc6, thrb, LOC101172375, Pcp2, hexd, ccser1, LOC101174659, NELL1, fam102b, dyrk1a, grm2, LOC101159432, grm5, LOC111948488, homer3, LOC101174520, LOC101169597, gabbr2
Mixed, incl. G protein-coupled glutamate receptor signaling pathway, and Lateral cell cortex: HOMER1, LOC101173805, slitrk5, LOC101171092, LOC101161005, LOC111948491, gpsm1, LOC101163175, LOC101174204, LOC101165481, LOC101156116, gabbr1, LOC101164051, numa1, thra, LOC101164479, grm1, LOC101166419, H2MMW3_ORYLA, H2MS96_ORYLA, LOC101169248, LOC101165214, gpr156, gpsm2, LOC101167294, ENSORLP00000029853, LOC110014533, thrb, LOC101172375, Pcp2, hexd, LOC101174659, fam102b, dyrk1a, grm2, LOC101159432, grm5, LOC111948488, homer3, LOC101174520, LOC101169597, gabbr2
Mixed, incl. G protein-coupled glutamate receptor signaling pathway, and GPCR family 3, GABA-B receptor: HOMER1, LOC101173805, slitrk5, LOC101161005, LOC111948491, gpsm1, LOC101163175, LOC101174204, LOC101165481, LOC101156116, gabbr1, LOC101164051, thra, LOC101164479, grm1, H2MMW3_ORYLA, LOC101165214, gpr156, LOC101167294, ENSORLP00000029853, LOC110014533, thrb, LOC101172375, LOC101174659, dyrk1a, grm2, LOC101159432, grm5, LOC111948488, homer3, LOC101174520, gabbr2
G protein-coupled glutamate receptor signaling pathway, and GPCR family 3, GABA-B receptor: HOMER1, LOC101173805, slitrk5, LOC101161005, gpsm1, LOC101163175, LOC101165481, gabbr1, LOC101164051, grm1, H2MMW3_ORYLA, LOC101165214, gpr156, ENSORLP00000029853, LOC110014533, LOC101172375, LOC101174659, dyrk1a, grm2, LOC101159432, grm5, LOC111948488, homer3, LOC101174520, gabbr2
GPCR family 3, GABA-B receptor, and G protein-coupled glutamate receptor activity: slitrk5, gpsm1, LOC101165481, gabbr1, LOC101164051, H2MMW3_ORYLA, LOC101165214, gpr156, ENSORLP00000029853, LOC110014533, LOC101174659, grm2, LOC101159432, LOC111948488, gabbr2
